N-glycan degradation in Aspergillus carbonarius ITEM 5010

Class: Glycan metabolism. Proteins placed by automatic annotation (unreviewed entries).

Other members. Genes: ASPCADRAFT_135420 (A0A1R3R6M3), ASPCADRAFT_135021 (A0A1R3R8D1), ASPCADRAFT_177963 (A0A1R3R906), ASPCADRAFT_146189 (A0A1R3RMW1), ASPCADRAFT_505452 (A0A1R3RRC0), ASPCADRAFT_204550 (A0A1R3RWK1), ASPCADRAFT_137715 (A0A1R3RY08)
